A KEGG organism pathway
Organism: Prevotella multiformis (Prokaryotes > Bacteria > Bacteroidota > Prevotella)
The steps and any description are KEGG's general ones. This genome's genes are matched to them by orthology.
Only part of this genome's gene assignments is listed here.

Reaction sequence 1 (genes listed for only part of it):
1) L-Histidine => Urocanate. L-Histidine <=> Urocanate + Ammonia (R01168, EC 4.3.1.3). Catalysed by histidine ammonia-lyase: hutH (J4864_07655).
2) Urocanate => 4-Imidazolone-5-propanoate. 4-Imidazolone-5-propanoate <=> Urocanate + H2O (R02914, EC 4.2.1.49). Catalysed by urocanate hydratase: J4864_07650.
3) 4-Imidazolone-5-propanoate => N-Formimino-L-glutamate. 4-Imidazolone-5-propanoate + H2O <=> N-Formimino-L-glutamate (R02288, EC 3.5.2.7). Catalysed by imidazolonepropionase: J4864_07660.
4) N-Formimino-L-glutamate => N-Formyl-L-glutamate. Reaction R02286.
5) N-Formyl-L-glutamate => L-Glutamate. Reaction R00525.
  Alternative to steps 4-5: N-Formimino-L-glutamate <=> L-Glutamate. 5-Formiminotetrahydrofolate + L-Glutamate <=> Tetrahydrofolate + N-Formimino-L-glutamate (R02287, EC 2.1.2.5). Catalysed by glutamate formiminotransferase / formiminotetrahydrofolate cyclodeaminase: ftcD (J4864_07645).

Further reactions:
  3-(Imidazol-4-yl)-2-oxopropyl phosphate <=> L-Histidinol phosphate. L-Histidinol phosphate + 2-Oxoglutarate <=> 3-(Imidazol-4-yl)-2-oxopropyl phosphate + L-Glutamate (R03243, EC 2.6.1.9). Catalysed by histidinol-phosphate aminotransferase: hisC (J4864_11040).

This pathway is Histidine metabolism - Prevotella multiformis.
KEGG pathway pmuf00340
Class: Metabolism > Amino acid metabolism

Modules complete in this genome:
  Histidine degradation, histidine => N-formiminoglutamate => glutamate (M00045)
